Organism: Oryza sativa Kitaake
Source: MapMan bin assignment (PLAZA 5.0)

Genes assigned to this bin (1):
- OsKitaake02g327400

MapMan bin: RNA processing > organelle machinery > pre-mRNA splicing > plastidial RNA splicing > group-II intron splicing > RNA helicase (ISE2)
Identifier: 16.11.4.1.1.3
Parent bin: RNA processing > organelle machinery > pre-mRNA splicing > plastidial RNA splicing > group-II intron splicing
